(R,R)-butane-2,3-diol biosynthesis in Aspergillus sclerotiicarbonarius CBS 121057

Class: Polyol metabolism. Proteins placed by automatic annotation (unreviewed entries).

Sub-pathway: (R,R)-butane-2,3-diol from pyruvate
Step 2 of 3: acetolactate decarboxylase (EC 4.1.1.5). Genes: BO78DRAFT_443211 (A0A319EYC2)
  (2S)-2-acetolactate + H(+) = (R)-acetoin + CO2 [RHEA:21580]
